DNA damage response > nucleotide excision repair (NER) > XPF-ERCC1 DNA repair endonuclease complex
Brassica napus, MapMan bin assignment (PLAZA 5.0)

Identifier: 14.6.4
Parent bin: DNA damage response > nucleotide excision repair (NER)
Child terms with annotated genes: DNA damage response > nucleotide excision repair (NER) > XPF-ERCC1 DNA repair endonuclease complex > endonuclease component XPF (2); DNA damage response > nucleotide excision repair (NER) > XPF-ERCC1 DNA repair endonuclease complex > scaffolding component ERCC1 (2)

DNA damage response > nucleotide excision repair (NER) > XPF-ERCC1 DNA repair endonuclease complex > endonuclease component XPF (2):
A04p14190, C04p48230

DNA damage response > nucleotide excision repair (NER) > XPF-ERCC1 DNA repair endonuclease complex > scaffolding component ERCC1 (2):
A05p42370, C05p61980
